MapMan bin: Cytoskeleton organisation > microtubular network > Kinesin microtubule-based motor protein activities > motor protein (Kinesin-13)
Species: Punica granatum
Database: MapMan bin assignment (PLAZA 5.0)
Identifier: 20.1.3.11
Parent bin: Cytoskeleton organisation > microtubular network > Kinesin microtubule-based motor protein activities

Genes assigned to this bin (2):
- PGR004G1830
- PGR102G3105
